Amino acid metabolism > biosynthesis > aspartate family > aspartate-derived amino acids > isoleucine > methionine gamma-lyase
Aquilegia oxysepala, MapMan bin assignment (PLAZA 5.0)

Identifier: 4.1.2.2.8.2
Parent bin: Amino acid metabolism > biosynthesis > aspartate family > aspartate-derived amino acids > isoleucine

Genes assigned to this bin (1):
- Aqoxy7G03851
